RNA polymerase - Candidatus Nanosynbacter featherlites
KEGG pathway nft03020
Organism: Candidatus Nanosynbacter featherlites (Prokaryotes > Bacteria > Bacteria incertae sedis > Nanosynbacter)
The steps and any description are KEGG's general ones. This genome's genes are matched to them by orthology.
Only part of this genome's gene assignments is listed here.
Class: Genetic Information Processing > Transcription

[Genes]
- rpoC (FBF37_02085): DNA-directed RNA polymerase subunit beta' [K03046; EC 2.7.7.6]
